Pathway: Arachidonic acid metabolism - Musa acuminata (dessert banana)
KEGG pathway mus00590
Organism: Musa acuminata (dessert banana) (Eukaryotes > Plants > Monocots > Banana family)
Genes are placed on KEGG's reference pathway by orthology. The organism may not use every step.
Class: Metabolism > Lipid metabolism

[Reactions]
Phosphatidylcholine <=> Arachidonate. Phosphatidylcholine + H2O <=> 1-Acyl-sn-glycero-3-phosphocholine + Arachidonate (R01317, EC 3.1.1.4). Catalysed by secretory phospholipase A2: 103991442, 103969212, 103973318; TAG lipase / steryl ester hydrolase / phospholipase A2 / LPA acyltransferase: 103978287.
Prostaglandin H2 <=> Prostaglandin E2 (R02265, EC 5.3.99.3). Catalysed by microsomal prostaglandin-E synthase 2: 103984552; cytosolic prostaglandin-E synthase: 103995753.
Prostaglandin E2 => Prostaglandin F2alpha. Prostaglandin F2alpha + NADP+ <=> Prostaglandin E2 + NADPH + H+ (R02581, EC 1.1.1.184, 1.1.1.189). Catalysed by carbonyl reductase 1: 103995983, 103981762.
Leukotriene A4 => Leukotriene B4. Leukotriene A4 + H2O <=> Leukotriene B4 (R03057, EC 3.3.2.6). Catalysed by leukotriene-A4 hydrolase: 103981833.
Leukotriene C4 => Leukotriene D4. Leukotriene C4 + H2O <=> Leukotriene D4 + L-Glutamate (R09875, EC 3.4.19.14). Catalysed by gamma-glutamyltranspeptidase / glutathione hydrolase / leukotriene-C4 hydrolase: 103987881, 103985170, 103988889.
